One subsystem of Gut microbiome atlas model msp_0270, a genome-scale metabolic model of unclassified Clostridiales 5 (metagenomic species pangenome msp_0270): 5 reactions.
The model file names no subsystems; reactions are grouped by the subsystem or pathway that their identifiers have in BiGG, VMH, KEGG or MetaCyc, so a group may be only a fragment of its pathway.

- NAD + Formate -> NADH + CO2 in the cytosol. Formate:NAD+ oxidoreductase (EC 1.2.1.2), no gene assigned.
- NAD + Glycine + Tetrahydrofolate <-> NADH + CO2 + NH3 + 5-10-Methylenetetrahydrofolate in the cytosol. glycine synthase (EC 2.1.2.10), no gene assigned.
- H2O + NAD + Glycolaldehyde -> NADH + 2 H+ + Glycolate in the cytosol. glycolaldehyde:NAD+ oxidoreductase (EC 1.2.1.21), no gene assigned.
- O2 + Glycolate -> H2O2 + Glyoxalate in the cytosol. (S)-2-Hydroxy-acid:oxygen 2-oxidoreductase (EC 1.1.3.15), no gene assigned.
- H2O + 2-Phosphoglycolate -> Phosphate + H+ + Glycolate in the cytosol. 2-Phosphoglycolate phosphohydrolase (EC 3.1.3.18), no gene assigned.

Subsystem: Glyoxylate and dicarboxylate metabolism